L-ascorbate biosynthesis in Actinotalea bogoriensis 69B4 = DSM 16987

Class: Cofactor biosynthesis. Proteins placed by automatic annotation (unreviewed entries).

Other members. Genes: N869_08660 (A0A0A0BKB2)
